Chromatin organisation > post-translational histone modification > histone arginine methylation > TDRD3-TOP3B methyl-arginine reader complex > topoisomerase component TOP3b
Oryza brachyantha, MapMan bin assignment (PLAZA 5.0)

Identifier: 12.3.4.3.2
Parent bin: Chromatin organisation > post-translational histone modification > histone arginine methylation > TDRD3-TOP3B methyl-arginine reader complex

Genes assigned to this bin (1):
- LOC102712662 (DNA topoisomerase 3-beta)
